EMBL GEMs Chitinibacter tainanensis DSM 15459: Reactions with no subsystem
Organism: Chitinibacter tainanensis DSM 15459
8 reactions and 7 genes.

1. Arsenate reductase (thioredoxin), EC 1.20.4.4
   Arsenate + Reduced thioredoxin → Arsenite + H2O + Oxidized thioredoxin  (cytosol)
   Genes: WP_028448684.1

2. CYSS2, EC 2.5.1.47
   O-Acetyl-L-serine + Thiosulfate → Acetate + S-Sulfo-L-cysteine  (cytosol)
   Genes: WP_028450902.1

3. Glutaredoxin reductase, EC 1.8.4.2
   Glutaredoxin (oxidized) + 2 Reduced glutathione → Glutaredoxin (reduced) + Oxidized glutathione  (cytosol)
   Genes: WP_028450512.1 or WP_028450678.1

4. 3 hydroxyacyl CoA dehydrogenase  acetoacetyl CoA
   Acetoacetyl-CoA + H+ + NADH ⇌ NAD+ + S 3 Hydroxybutyryl CoA  (cytosol)
   Genes: WP_051258699.1

5. 3 hydroxyacyl CoA dehydratase  3 hydroxybutanoyl CoA
   S 3 Hydroxybutyryl CoA ⇌ Crotonoyl-CoA + H2O  (cytosol)

6. Phosphoglycerate kinase
   3-Phospho-D-glyceroyl phosphate + ADP ⇌ 3-Phospho-D-glycerate + ATP  (cytosol)
   Genes: WP_028449345.1

7. PPGKr, EC 3.1.3.9
   D-Glucose 6-phosphate + H2O → D-Glucose + Phosphate  (cytosol)
   Genes: WP_028448338.1

8. Biomass reaction
   0.000215957 10-Formyltetrahydrofolate + 0.497466 L-Alanine + 0.000215957 S-Adenosyl-L-methionine + 0.286451 L-Arginine + 0.233442 L-Asparagine + 0.233442 L-Aspartate + 52.4155 ATP + 0.00504062 Calcium + 0.00504062 Chloride + 0.000557809 CoA + 9.68419e-05 Co2+ + 0.129292 CTP + 0.000686609 Cu2+ + 0.0886878 L-Cysteine + 0.0253397 DATP + 0.0261638 DCTP + 0.0261638 DGTP + 0.0253397 DTTP + 0.000215957 FAD + 0.00650293 Fe2+ + 0.00756142 Fe3+ + 0.254849 L-Glutamine + 0.254849 L-Glutamate + 0.59329 Glycine + 0.208303 GTP + 47.0666 H2O + 0.0917461 L-Histidine + 0.281354 L-Isoleucine + 0.189029 Potassium + 0.436303 L-Leucine + 0.332324 L-Lysine + 0.148832 L-Methionine + 0.00840103 Magnesium + 0.000215957 5,10-Methylenetetrahydrofolate + 0.000669178 Mn2+ + 9.68419e-05 Menaquinol 8 + 0.00177318 NAD+ + 0.000432883 NADP+ + 0.179414 L-Phenylalanine + 0.214074 L-Proline + 0.000215957 Pyridoxal 5'-phosphate + 0.000215957 Riboflavin + 0.208977 L-Serine + 0.004201 Sulfate + 0.000215957 5,6,7,8-Tetrahydrofolate + 0.000215957 Thiamine diphosphate + 0.245675 L-Threonine + 0.0550478 L-Tryptophan + 0.133541 L-Tyrosine + 0.0968419 Undecaprenyl-diphospho-N-acetylmuramoyl-(N-acetylglucosamine)-L-ala-D-glu-meso-2,6-diaminopimeloyl-D-ala-D-ala + 0.139553 UTP + 0.409798 L-Valine + 0.000330231 Zinc → 52.2462 ADP + 52.2462 H+ + 52.242 Phosphate + 0.749462 Diphosphate  (cytosol)

Genes: WP_028448684.1, WP_028450902.1, WP_028450512.1, WP_028450678.1, WP_051258699.1, WP_028449345.1, WP_028448338.1